Organelle biogenesis and maintenance

Organism: Gallus gallus
Source: Reactome R-GGA-1852241; GO: organelle organization (GO:0006996)

Inferred computationally, by protein orthology, from the curated human pathway; names of forms and residue numbers follow that pathway's proteins.

Evidence (PubMed): 16103713, 8608592

Child pathways:
- Cilium Assembly
- Mitochondrial biogenesis

Genes (sub-pathways included) (177): A0A8V0ZJZ3, A0A8V0ZUL9, ACSS2, ACTR1A, AHI1, AKAP9, ALMS1, ARF4, ARL13B, ARL3, ASAP1, ATP5B, ATP5C1, ATP5D, ATP5F1AZ, ATP5G1, ATP5G2, ATP5G3, ATP5H, ATP5I, ATP5J, ATP5J2, ATP5L, ATP5O, ATP5PB, ATP5S, B9D1, BBS2, BBS4, BBS5, BBS7, BBS9, C14orf2, C2CD3, CC2D2A, CCP110, CDK1, CDK5RAP2, CENPJ, CEP131, CEP135, CEP152, CEP162, CEP164, CEP192, CEP250, CEP290, CEP41, CEP43, CEP57, CEP63, CEP70, CEP76, CEP78, CEP83, CEP89, CEP97, CETN2, CKAP5, CLASP1, CLUAP1, CNGA2, CNGA4, CSNK1D, CSNK1E, CYC, DCTN1, DCTN2, DCTN3, DYL2, DYNC1H1, DYNC1I2, DYNC2LI1, DYNLL2, DYNLRB1, DYNLRB2, EXOC1, EXOC2, EXOC3, EXOC4, EXOC5, EXOC6, EXOC7, EXOC8, FBF1, FOPNL, GABPB1, GBF1, GLUD2, HAUS1, HAUS2, HAUS3, HAUS6, HAUS8, HSP90AA1, HSPB11, IDH2, IFT122, IFT140, IFT172, IFT20, IFT43, IFT46, IFT52, IFT56, IFT57, IFT70A, IFT74, IFT80, IFT81, IFT88, INPP5E, IQCB1, KIF24, KIF3A, KIF3C, KIFAP3, LOC420480, LZTFL1, MKS1, MT-ATP6, NDE1, NEDD1, NEK2, NPHP1, NPHP3, NPHP4, ODF2, PAFAH1B1, PCM1, PCNT, PDE6D, PKD1, PLK1, PLK4, PRKAR2B, RAB11A, RAB11FIP3, RAB3IP, RAB8A, RCJMB04_20n8, RCJMB04_3m6, RCJMB04_4e2, RHO, RP2, RPGRIP1L, SCLT1, SDCCAG8, SEPTIN2, SFI1, SIRT3, SIRT4, SIRT5, SOD2, TCTE3, TCTEX1D1, TCTN1, TCTN2, TCTN3, TMEM216, TMEM67, TRAF3IP1, TRIP11, TTBK2, TTC21B, TTC8, TUB4A, TUBA1A, TUBB4B, TUBG1, UNC119B, WDR19, WDR34, WDR35, WDR60, YWHAE, YWHAG